1,6-anhydro-N-acetylmuramate degradation in Sphingomonas endophytica

Class: Amino-sugar metabolism. Proteins placed by automatic annotation (unreviewed entries).

Member: anhydro-N-acetylmuramic acid kinase (EC 2.7.1.170). Genes: anmK (NS334_03855, A0A147I7Z0)
  1,6-anhydro-N-acetyl-beta-muramate + ATP + H2O = N-acetyl-D-muramate 6-phosphate + ADP + H(+) [RHEA:24952]
